AGORA2 Lachnospiraceae nov ERR1022431: Urea cycle
Organism: Lachnospiraceae nov ERR1022431
5 reactions and 4 genes.
Reactions are grouped by the subsystem they have in other AGORA2 strains.

1. N-acetylglutamate synthase (ACGS), EC 2.3.1.1
   Acetyl-CoA + L-glutamate → N-acetyl-L-glutamate(2-) + CoA + H+  (cytoplasm)
   Genes: ERR1022431.contigs.RAST.CDS.826

2. N-acetyl-g-glutamyl-phosphate reductase (AGPR), EC 1.2.1.38
   2-acetamido-5-oxopentanoate + NADP+ + phosphate ⇌ N-acetyl-L-gamma-glutamyl phosphate(3-) + H+ + NADPH  (cytoplasm)
   Genes: ERR1022431.contigs.RAST.CDS.827

3. L-Glutamate 5-Semialdehyde Dehydratase (Spontaneous) (G5SADs)
   L-Glutamate 5-semialdehyde → 1-Pyrroline-5-carboxylate + H2O + H+  (cytoplasm)

4. ornithine carbamoyltransferase (OCBT), EC 2.1.3.3
   Carbamoyl phosphate + Ornithine ⇌ L-citrulline + H+ + phosphate  (cytoplasm)
   Genes: ERR1022431.contigs.RAST.CDS.2465

5. Spermidine Synthase (SPMS), EC 2.5.1.16
   S-Adenosylmethioninamine + Putrescine → 5-Methylthioadenosine + H+ + Spermidine  (cytoplasm)
   Genes: ERR1022431.contigs.RAST.CDS.665

Genes: ERR1022431.contigs.RAST.CDS.826, ERR1022431.contigs.RAST.CDS.827, ERR1022431.contigs.RAST.CDS.2465, ERR1022431.contigs.RAST.CDS.665